Glutathione metabolism - Candidatus Electrothrix aestuarii
KEGG pathway eaj00480
Organism: Candidatus Electrothrix aestuarii (Prokaryotes > Bacteria > Thermodesulfobacteriota > Electrothrix)
Projected from a reference pathway through KEGG orthologs, so not all of it need apply to this organism.
Class: Metabolism > Metabolism of other amino acids

Reactions
- L-Glutamate => gamma-L-Glutamyl-L-cysteine. ATP + L-Glutamate + L-Cysteine <=> ADP + Orthophosphate + gamma-L-Glutamyl-L-cysteine (R00894, EC 6.3.2.2). Catalysed by glutamate---cysteine ligase / carboxylate-amine ligase: Q3M24_19595.
- 5-Oxoproline => L-Glutamate. ATP + 5-Oxoproline + 2 H2O <=> ADP + Orthophosphate + L-Glutamate (R00251, EC 3.5.2.9). Catalysed by 5-oxoprolinase (ATP-hydrolysing): Q3M24_22010.
- Glutathione => Cys-Gly + L-Glutamate. Glutathione + H2O <=> Cys-Gly + L-Glutamate (R00494, EC 3.4.19.13). Catalysed by gamma-glutamyltranspeptidase / glutathione hydrolase: Q3M24_19600.
- Cys-Gly => Glycine + L-Cysteine. Cys-Gly + H2O <=> L-Cysteine + Glycine (R00899, EC 3.4.11.1, 3.4.11.2). Catalysed by leucyl aminopeptidase: Q3M24_23160; aminopeptidase N: pepN (Q3M24_15190).
- Glutathione + L-Amino acid => (5-L-Glutamyl)-L-amino acid + Cys-Gly. Glutathione + L-Amino acid <=> Cys-Gly + (5-L-Glutamyl)-L-amino acid (R01262, EC 2.3.2.2). Catalysed by gamma-glutamyltranspeptidase / glutathione hydrolase: Q3M24_19600.
- R-S-Glutathione => R-S-Cysteinylglycine + L-Glutamate. R-S-Glutathione + H2O <=> R-S-Cysteinylglycine + L-Glutamate (R03916, EC 2.3.2.2). Catalysed by gamma-glutamyltranspeptidase / glutathione hydrolase: Q3M24_19600.
- R-S-Cysteinylglycine => S-Substituted L-cysteine + Glycine. R-S-Cysteinylglycine + H2O <=> S-Substituted L-cysteine + Glycine (R04951, EC 3.4.11.1, 3.4.11.2). Catalysed by leucyl aminopeptidase: Q3M24_23160; aminopeptidase N: pepN.
- NADP+ => NADPH. Isocitrate + NADP+ <=> 2-Oxoglutarate + CO2 + NADPH + H+ (R00267, EC 1.1.1.42). Catalysed by isocitrate dehydrogenase: Q3M24_04795.
- NADP+ => NADPH. beta-D-Glucose 6-phosphate + NADP+ <=> D-Glucono-1,5-lactone 6-phosphate + NADPH + H+ (R02736, EC 1.1.1.363, 1.1.1.49). Catalysed by glucose-6-phosphate 1-dehydrogenase: zwf (Q3M24_07210).
- Putrescine => Spermidine. S-Adenosylmethioninamine + Putrescine <=> 5'-Methylthioadenosine + Spermidine (R01920, EC 2.5.1.16). Catalysed by spermidine synthase: Q3M24_01980.
- Cadaverine => Aminopropylcadaverine. S-Adenosylmethioninamine + Cadaverine <=> 5'-Methylthioadenosine + Aminopropylcadaverine (R08359, EC 2.5.1.16). Catalysed by spermidine synthase: Q3M24_01980.

Compounds on the reference map, across all species
NADPH; NADP+; Acetyl-CoA; L-Glutamate; Glycine; Glutathione; Ascorbate; L-Ornithine; L-Cysteine; Glutathione disulfide; Putrescine; L-Amino acid; Spermidine; gamma-L-Glutamyl-L-cysteine; Spermine; RX; Cys-Gly; Cadaverine; 5-Oxoproline; Trypanothione; R-S-Glutathione; Trypanothione disulfide; Bis-gamma-glutamylcystine; (5-L-Glutamyl)-L-amino acid; Dehydroascorbate; S-Substituted L-cysteine; S-Substituted N-acetyl-L-cysteine; R-S-Cysteinylglycine; Glutathionylspermidine; Glutathionylspermine; Bis(glutathionyl)spermine; Bis(glutathionyl)spermine disulfide; Aminopropylcadaverine; Glutathionylaminopropylcadaverine; Homotrypanothione; Homotrypanothione disulfide; Tryparedoxin; Tryparedoxin disulfide

Related pathways
- Arginine biosynthesis; Alanine, aspartate and glutamate metabolism; Cysteine and methionine metabolism; Taurine and hypotaurine metabolism; Cyanoamino acid metabolism
